Calvin cycle in Insolitispirillum peregrinum

Class: Carbohydrate biosynthesis. Proteins placed by automatic annotation (unreviewed entries).

Member: fructose-bisphosphate aldolase (EC 4.1.2.13). Genes: SAMN05421779_105266 (A0A1N7NP00)
  beta-D-fructose 1,6-bisphosphate = D-glyceraldehyde 3-phosphate + dihydroxyacetone phosphate [RHEA:14729]
